L-proline degradation into L-glutamate in Lysinibacillus odysseyi 34hs-1 = NBRC 100172

Class: Amino-acid degradation. Proteins placed by automatic annotation (unreviewed entries).

Sub-pathway: L-glutamate from L-proline
Step 1 of 2: proline dehydrogenase (EC 1.5.5.2). Genes: CD32_10800 (A0A0A3IN94), CD32_03655 (A0A0A3JK82)
  L-proline + a quinone = (S)-1-pyrroline-5-carboxylate + a quinol + H(+) [RHEA:23784]
Step 2 of 2: L-glutamate gamma-semialdehyde dehydrogenase (EC 1.2.1.88). Genes: rocA (CD32_10810, A0A0A3JD35)
  L-glutamate 5-semialdehyde + NAD(+) + H2O = L-glutamate + NADH + 2 H(+) [RHEA:30235]
